Pathway: Carbon fixation pathways in prokaryotes - Polystyrenella longa
KEGG pathway plon00720
Organism: Polystyrenella longa (Prokaryotes > Bacteria > Planctomycetota > Polystyrenella)
Derived from the reference map by orthology, which does not show that the pathway is active here.
Only part of this genome's gene assignments is listed here.
Class: Metabolism > Energy metabolism

## Phosphate acetyltransferase-acetate kinase pathway, acetyl-CoA => acetate (module M00579, complete in this genome)
1. Acetyl-CoA <=> Acetyl phosphate. Acetyl-CoA + Orthophosphate <=> CoA + Acetyl phosphate (R00230, EC 2.3.1.8). Catalysed by putative phosphotransacetylase: pduL (Pla110_05730).
2. Acetyl phosphate <=> Acetate. ATP + Acetate <=> ADP + Acetyl phosphate (R00315, EC 2.7.2.1). Catalysed by acetate kinase: ackA (Pla110_05760).

## Reductive citrate cycle (Arnon-Buchanan cycle) (module M00173, partly present)
1. Acetyl-CoA => Pyruvate. 2 Reduced ferredoxin + Acetyl-CoA + CO2 + 2 H+ <=> 2 Oxidized ferredoxin + Pyruvate + CoA (R01196, EC 1.2.7.11). Catalysed by 2-oxoglutarate/2-oxoacid ferredoxin oxidoreductase subunit alpha: korA (Pla110_25450); 2-oxoglutarate/2-oxoacid ferredoxin oxidoreductase subunit beta: korB (Pla110_25460).
2. Pyruvate => Phosphoenolpyruvate. ATP + Pyruvate + Orthophosphate <=> AMP + Phosphoenolpyruvate + Diphosphate (R00206, EC 2.7.9.1). Catalysed by pyruvate, orthophosphate dikinase: ppdK (Pla110_15290).
3. Phosphoenolpyruvate => Oxaloacetate. Reaction R00345.
  Alternative to steps 2-3: Pyruvate => Oxaloacetate. ATP + Pyruvate + HCO3- <=> ADP + Orthophosphate + Oxaloacetate (R00344, EC 6.4.1.1). Catalysed by pyruvate carboxylase: cfiB (Pla110_30720).
4. Oxaloacetate => (S)-Malate. (S)-Malate + NAD+ <=> Oxaloacetate + NADH + H+ (R00342, EC 1.1.1.37). Catalysed by malate dehydrogenase: mdh_1 (Pla110_03870).
5. (S)-Malate <=> Fumarate. (S)-Malate <=> Fumarate + H2O (R01082, EC 4.2.1.2). Catalysed by fumarate hydratase, class II: fumC (Pla110_08980).
6. Fumarate <=> Succinate. Quinone + Succinate <=> Hydroquinone + Fumarate (R02164, EC 1.3.5.1). Catalysed by succinate dehydrogenase flavoprotein subunit: frdA (Pla110_16760); succinate dehydrogenase iron-sulfur subunit: frdB (Pla110_16750); succinate dehydrogenase cytochrome b subunit: Pla110_16770.
7. Succinate => Succinyl-CoA. ATP + Succinate + CoA <=> ADP + Orthophosphate + Succinyl-CoA (R00405, EC 6.2.1.5). Catalysed by succinyl-CoA synthetase alpha subunit: sucD_2 (Pla110_14400); succinyl-CoA synthetase beta subunit: sucC (Pla110_14390).
8. Succinyl-CoA => 2-Oxoglutarate. 2 Reduced ferredoxin + Succinyl-CoA + CO2 + 2 H+ <=> 2 Oxidized ferredoxin + 2-Oxoglutarate + CoA (R01197, EC 1.2.7.11, 1.2.7.3). Catalysed by 2-oxoglutarate/2-oxoacid ferredoxin oxidoreductase subunit alpha: korA; 2-oxoglutarate/2-oxoacid ferredoxin oxidoreductase subunit beta: korB.
9. 2-Oxoglutarate => Isocitrate. Reaction R00267.
10. Isocitrate => cis-Aconitate. Isocitrate <=> cis-Aconitate + H2O (R01900, EC 4.2.1.3). Catalysed by aconitate hydratase A / 2-methylisocitrate dehydratase: acn (Pla110_16260).
11. cis-Aconitate => Citrate. Citrate <=> cis-Aconitate + H2O (R01325, EC 4.2.1.3). Catalysed by aconitate hydratase A / 2-methylisocitrate dehydratase: acn.
12. Citrate => (3S)-Citryl-CoA. Reaction R01322.
13. (3S)-Citryl-CoA => Oxaloacetate + Acetyl-CoA. Reaction R00354.

## Further reactions
  Acetyl-CoA => Malonyl-CoA. ATP + Acetyl-CoA + HCO3- <=> ADP + Orthophosphate + Malonyl-CoA (R00742, EC 6.4.1.2). Catalysed by acetyl-CoA carboxylase, biotin carboxylase subunit: accC (Pla110_44700); acetyl-CoA carboxylase carboxyl transferase subunit alpha: accA (Pla110_15820); acetyl-CoA carboxylase carboxyl transferase subunit beta: accD (Pla110_45100); acetyl-CoA carboxylase biotin carboxyl carrier protein: accB (Pla110_44690).
  10-Formyltetrahydrofolate => 5,10-Methenyltetrahydrofolate. 5,10-Methenyltetrahydrofolate + H2O <=> 10-Formyltetrahydrofolate + H+ (R01655, EC 3.5.4.9). Catalysed by methylenetetrahydrofolate dehydrogenase (NADP+) / methenyltetrahydrofolate cyclohydrolase: folD (Pla110_39870).
  5,10-Methenyltetrahydrofolate => 5,10-Methylenetetrahydrofolate. 5,10-Methylenetetrahydrofolate + NADP+ <=> 5,10-Methenyltetrahydrofolate + NADPH (R01220, EC 1.5.1.5). Catalysed by methylenetetrahydrofolate dehydrogenase (NADP+) / methenyltetrahydrofolate cyclohydrolase: folD.
  5,10-Methylenetetrahydrofolate => 5-Methyltetrahydrofolate. 5-Methyltetrahydrofolate + NAD+ <=> 5,10-Methylenetetrahydrofolate + NADH + H+ (R07168, EC 1.5.1.54). Catalysed by methylenetetrahydrofolate reductase (NADH): metF (Pla110_06290).
  Acetate => Acetyl-CoA. ATP + Acetate + CoA <=> AMP + Diphosphate + Acetyl-CoA (R00235, EC 6.2.1.1). Catalysed by acetyl-CoA synthetase: acsA (Pla110_39700).

## Modules complete in this genome
  Phosphate acetyltransferase-acetate kinase pathway, acetyl-CoA => acetate (M00579)
